# RNA biosynthesis > RNA polymerase I-dependent transcription > TFIf basal transcription factor heterodimer

Organism: Brassica oleracea
Source: MapMan bin assignment (PLAZA 5.0)

RNA biosynthesis > RNA polymerase I-dependent transcription > TFIf basal transcription factor heterodimer > small subunit (3):
BolC2t12415H BolC3t18409H BolC6t39862H

RNA biosynthesis > RNA polymerase I-dependent transcription > TFIf basal transcription factor heterodimer > large subunit (1):
- BolC1t05015H

Identifier: 15.2.5
Parent bin: RNA biosynthesis > RNA polymerase I-dependent transcription
Child terms with annotated genes: RNA biosynthesis > RNA polymerase I-dependent transcription > TFIf basal transcription factor heterodimer > small subunit (3); RNA biosynthesis > RNA polymerase I-dependent transcription > TFIf basal transcription factor heterodimer > large subunit (1)
